293424.8 (emmamglass/bacterialvaginosis_interactions): Streptomycin biosynthesis
Organism: uncultured Gardnerella sp.
4 reactions and 5 genes.
The model file names no subsystems; reactions are grouped by the subsystem or pathway that their identifiers have in BiGG, VMH, KEGG or MetaCyc, so a group may be only a fragment of its pathway.
The model names genes by KEGG entries, such as gva:HMPREF0424_1177. These are probably homologs, not this organism's own genes.

- dTDPglucose → dTDP-4-oxo-6-deoxy-D-glucose + H2O in the cytosol. Dtdp-Glucose 4,6-Dehydratase (EC 4.2.1.46), encoded by gva:HMPREF0424_1177.
- 6-O-phosphonato-alpha-D-glucopyranose → Inositol 3-phosphate in the cytosol. 1D-myo-inositol-3-phosphate lyase (isomerizing) (EC 5.5.1.4), encoded by gva:HMPREF0424_1276.
- H2O + Inositol 3-phosphate → Phosphate + L-Inositol in the cytosol. Myo-Inositol-1(Or 4)-Monophosphatase (EC 3.1.3.25), encoded by gva:HMPREF0424_0896.
- ATP + D-Glucose ⇌ ADP + H+ + D-glucose-6-phosphate in the cytosol. Hexokinase (EC 2.7.1.1, 2.7.1.2), encoded by hsc:HVS_06330 or bpsc:BBPC_1689.